# Cyanoamino acid metabolism - Marivita sp. tig00000067
KEGG pathway matg00460
Organism: Marivita sp. tig00000067 (Prokaryotes > Bacteria > Alphaproteobacteria > Marivita)
Projected from a reference pathway through KEGG orthologs, so not all of it need apply to this organism.
Class: Metabolism > Metabolism of other amino acids

Reactions
* Formamide => Ammonia. Formamide + H2O <=> Formate + Ammonia (R00524, EC 3.5.1.49). Catalysed by formamidase: ACMVPR_03480, fmdA (ACMVPR_04660).
* 3-Cyano-L-alanine => gamma-Glutamyl-beta-cyanoalanine. 3-Cyano-L-alanine + L-Glutamate <=> gamma-Glutamyl-beta-cyanoalanine + H2O (R03970, EC 2.3.2.2). Catalysed by gamma-glutamyltranspeptidase / glutathione hydrolase: ACMVPR_04705, ACMVPR_15890, ggt (ACMVPR_19650).
* 3-Aminopropiononitrile => gamma-Glutamyl-beta-aminopropiononitrile. 3-Aminopropiononitrile + L-Glutamate <=> gamma-Glutamyl-beta-aminopropiononitrile + H2O (R03971, EC 2.3.2.2). Catalysed by gamma-glutamyltranspeptidase / glutathione hydrolase: ACMVPR_04705, ACMVPR_15890, ggt.
* Dhurrin => (S)-4-Hydroxymandelonitrile. Dhurrin + H2O <=> (S)-4-Hydroxymandelonitrile + beta-D-Glucose (R10035, EC 3.2.1.21). Catalysed by beta-glucosidase: ACMVPR_06340.
* Glycine <=> L-Serine. 5,10-Methylenetetrahydrofolate + Glycine + H2O <=> Tetrahydrofolate + L-Serine (R00945, EC 2.1.2.1). Catalysed by glycine hydroxymethyltransferase: glyA (ACMVPR_13445).
* Prunasin => Mandelonitrile. Prunasin + H2O <=> Mandelonitrile + D-Glucose (R02558, EC 3.2.1.21). Catalysed by beta-glucosidase: ACMVPR_06340.
* Amygdalin => Prunasin. Prunasin + D-Glucose <=> Amygdalin + H2O (R02985, EC 3.2.1.21). Catalysed by beta-glucosidase: ACMVPR_06340.
* Lotaustralin => (2R)-2-Hydroxy-2-methylbutanenitrile. Lotaustralin + H2O <=> (2R)-2-Hydroxy-2-methylbutanenitrile + beta-D-Glucose (R10039, EC 3.2.1.21). Catalysed by beta-glucosidase: ACMVPR_06340.
* Linamarin => Acetone cyanohydrin. Linamarin + H2O <=> Acetone cyanohydrin + beta-D-Glucose (R10040, EC 3.2.1.21). Catalysed by beta-glucosidase: ACMVPR_06340.
